Gut microbiome atlas model msp_1487: Glycine, serine and threonine metabolism
Organism: unclassified Clostridiales 2 (metagenomic species pangenome msp_1487)
9 reactions.
The model file names no subsystems; reactions are grouped by the subsystem or pathway that their identifiers have in BiGG, VMH, KEGG or MetaCyc, so a group may be only a fragment of its pathway.

1. L-serine ammonia-lyase (rxn00165), EC 4.2.1.13, 4.3.1.15, 4.3.1.17, 4.3.1.19
   L-Serine -> NH3 + Pyruvate  (cytosol)

2. Glycine:2-oxoglutarate aminotransferase (rxn00275), EC 2.6.1.4
   2-Oxoglutarate + Glycine <-> L-Glutamate + Glyoxalate  (cytosol)

3. ATP:L-aspartate 4-phosphotransferase (rxn00337), EC 2.7.2.4
   ATP + L-Aspartate + H+ <-> ADP + 4-Phospho-L-aspartate  (cytosol)

4. L-Aspartate-4-semialdehyde:NADP+ oxidoreductase (phosphorylating) (rxn01643), EC 1.2.1.11
   NADP + Phosphate + L-Aspartate4-semialdehyde <-> NADPH + 4-Phospho-L-aspartate  (cytosol)

5. L-Cystathionine Lysteine-lyase (deaminating) (rxn00742), EC 4.4.1.1
   H2O + Cystathionine <-> NH3 + L-Cysteine + 2-Oxobutyrate  (cytosol)

6. O-Phospho-L-homoserine phospho-lyase (adding water) (rxn01069), EC 4.2.3.1, 4.2.99.2
   H2O + O-Phospho-L-homoserine -> Phosphate + H+ + L-Threonine  (cytosol)

7. L-threonine ammonia-lyase (rxn00737), EC 4.3.1.19
   L-Threonine -> NH3 + 2-Oxobutyrate  (cytosol)

8. L-Homoserine:NAD+ oxidoreductase (rxn01301), EC 1.1.1.3
   NADH + H+ + L-Aspartate4-semialdehyde -> NAD + L-Homoserine  (cytosol)

9. L-Homoserine:NADP+ oxidoreductase (rxn01302), EC 1.1.1.3
   NADPH + H+ + L-Aspartate4-semialdehyde -> NADP + L-Homoserine  (cytosol)